Clusters of the STRING functional association network
Organism: Cupriavidus basilensis
Each line gives the genes, then the name.

AJG17588.1, AJG22848.1, AJG22849.1, AJG22850.1, AJG22851.1, AJG23492.1, AJG24543.1 -> Mixed, incl. Isovaleryl-CoA dehydrogenase, and Methylcrotonoyl-CoA carboxylase beta chain MCCB/AccD1-like
AJG17775.1, gshB, AJG18481.1, pepA, AJG22939.1 -> Peptidase M4/M1, CTD superfamily, and Glutathione biosynthetic process
AJG18587.1, selO, AJG19644.1, AJG19645.1, AJG19646.1, AJG21121.1 -> Mixed, incl. BolA protein, and Protein adenylylation
AJG17807.1, AJG17964.1, AJG18128.1, AJG18305.1, AJG18690.1, AJG18706.1, AJG18714.1, ahpD, AJG18990.1, AJG18991.1, msrB, dsbB, AJG19933.1, AJG20083.1, AJG20261.1, msrA, AJG20505.1, AJG20630.1, katG, AJG20903.1, AJG20965.1, AJG20998.1, AJG21099.1, dsbD, AJG21345.1, msrA-2, AJG21902.1, AJG21903.1, AJG21994.1, katG-2, AJG22804.1, AJG22952.1, AJG23126.1, AJG24080.1, AJG24682.1, AJG24683.1, AJG24684.1 -> Mixed, incl. Thioredoxin domain, and Reactive oxygen species metabolic process
AJG17807.1, AJG18305.1, AJG18690.1, AJG18706.1, ahpD, AJG18990.1, AJG18991.1, msrB, dsbB, AJG20083.1, AJG20261.1, msrA, AJG20505.1, AJG20965.1, AJG20998.1, AJG21099.1, dsbD, AJG21345.1, msrA-2, AJG21902.1, AJG21903.1, AJG22804.1, AJG22952.1, AJG23126.1, AJG24080.1, AJG24682.1, AJG24683.1, AJG24684.1 -> Mixed, incl. Thioredoxin domain, and Oxidoreductase activity, acting on a sulfur group of donors, disulfide as acceptor
AJG17807.1, msrB, msrA, AJG20965.1, AJG21345.1, msrA-2, AJG21902.1, AJG21903.1, AJG24682.1, AJG24683.1, AJG24684.1 -> Mixed, incl. Oxidoreductase activity, acting on a sulfur group of donors, disulfide as acceptor, and Cytochrome C biogenesis protein transmembrane region
msrB, msrA, msrA-2, AJG21902.1, AJG21903.1 -> Oxidoreductase activity, acting on a sulfur group of donors, disulfide as acceptor
AJG18305.1, AJG18690.1, AJG18706.1, ahpD, AJG18990.1, AJG18991.1, AJG20083.1, AJG20261.1, AJG20505.1, AJG20998.1, AJG22804.1, AJG23126.1, AJG24080.1 -> Mixed, incl. Pyridine nucleotide-disulphide oxidoreductase, and Peroxiredoxin, AhpC-type
AJG18305.1, AJG20083.1, AJG20261.1, AJG20505.1, AJG22804.1, AJG23126.1 -> Pyridine nucleotide-disulphide oxidoreductase, and Thioredoxin
AJG17964.1, AJG18128.1, AJG18714.1, katG, AJG20903.1, AJG21994.1, katG-2 -> Hydrogen peroxide, and YbhB/YbcL
AJG17490.1, AJG18883.1, AJG21914.1, AJG22127.1, AJG23628.1 -> ArgE/DapE/ACY1/CPG2/YscS, conserved site, and Gamma-glutamyl cyclotransferase, AIG2-like
AJG17559.1, AJG17740.1, AJG21076.1, AJG21722.1, AJG22429.1, AJG22444.1 -> Caprolactam degradation
AJG17516.1, AJG17654.1, AJG17785.1, AJG17904.1, AJG17933.1, AJG17934.1, AJG17935.1, AJG18057.1, AJG18206.1, AJG18371.1, AJG18716.1, AJG19216.1, nnrE, AJG19218.1, AJG19860.1, AJG20203.1, AJG20244.1, AJG20347.1, AJG20425.1, AJG20832.1, rppH, AJG21184.1, AJG21185.1, AJG22878.1, AJG22879.1, AJG22880.1, AJG23841.1, AJG24351.1, AJG24508.1, AJG24799.1, AJG24974.1 -> Mixed, incl. Sel1-like repeat, and Peptidase M50
AJG17654.1, AJG17785.1, AJG18057.1, AJG18371.1, AJG18716.1, AJG19216.1, nnrE, AJG19218.1, AJG19860.1, AJG20244.1, AJG20425.1, AJG20832.1, rppH, AJG21184.1, AJG21185.1, AJG22878.1, AJG22879.1, AJG22880.1, AJG23841.1, AJG24799.1, AJG24974.1 -> Mixed, incl. Peptidase M50, and Peptidase M48
AJG17654.1, AJG17785.1, AJG18057.1, AJG18716.1, AJG19860.1, AJG20244.1, AJG21184.1, AJG21185.1, AJG22878.1, AJG22879.1, AJG22880.1, AJG23841.1, AJG24799.1 -> Mixed, incl. Peptidase M50, and Peptidase M48
AJG17785.1, AJG20244.1, AJG21184.1, AJG21185.1, AJG23841.1, AJG24799.1 -> Peptidase M50, and Tetratricopeptide repeat
AJG18371.1, AJG19216.1, nnrE, AJG19218.1, rppH -> Mixed, incl. Phosphomethylpyrimidine kinase, and NUDIX hydrolase
AJG17516.1, AJG17904.1, AJG17933.1, AJG17934.1, AJG17935.1, AJG18206.1, AJG20203.1, AJG20347.1, AJG24351.1, AJG24508.1 -> Sel1-like repeat, and ABC transporter type 1, transmembrane domain
AJG17516.1, AJG17904.1, AJG18206.1, AJG20203.1, AJG24508.1 -> Sel1-like repeat, and ABC transporter type 1, transmembrane domain
AJG20931.1, AJG20932.1, prfC, AJG25065.1, AJG25067.1 -> Mixed, incl. Virulence factor BrkB, and Translation release factor activity, codon specific
AJG18157.1, AJG18158.1, AJG18159.1, AJG18160.1, AJG23079.1, AJG23080.1 -> Mixed, incl. FKBP-type peptidyl-prolyl cis-trans isomerase, and Peptidase S1C
queF, queG, AJG18466.1, AJG18638.1, AJG19685.1, AJG19686.1, tadA, AJG19688.1, queE, AJG19690.1, AJG19691.1, AJG19758.1, queC, engB, AJG21593.1, AJG21989.1, AJG21990.1, AJG21992.1, AJG21993.1, AJG22527.1, AJG22528.1, AJG22529.1, AJG22530.1, AJG22610.1, AJG23333.1 -> Mixed, incl. Queuosine metabolic process, and Nitroreductase
queF, queG, AJG18466.1, AJG18638.1, AJG19685.1, AJG19686.1, tadA, AJG19688.1, queE, AJG19690.1, AJG19691.1, AJG19758.1, queC, AJG21593.1, AJG22527.1, AJG22528.1, AJG22529.1, AJG22530.1, AJG22610.1, AJG23333.1 -> Mixed, incl. Queuosine metabolic process, and Nitroreductase
queF, queG, AJG19685.1, AJG19686.1, tadA, AJG19688.1, queE, AJG19690.1, AJG19691.1, queC -> Queuosine metabolic process, and MafB19-like deaminase
AJG19685.1, AJG19686.1, tadA, AJG19690.1, AJG19691.1 -> Mixed, incl. MafB19-like deaminase, and ABC-transporter extension domain
queF, queG, AJG19688.1, queE, queC -> Queuosine metabolic process
AJG18466.1, AJG18638.1, AJG19758.1, AJG21593.1, AJG22610.1, AJG23333.1 -> Mixed, incl. Probable malonic semialdehyde reductase RutE-like, and Adenosine to inosine editing
engB, AJG21989.1, AJG21990.1, AJG21992.1, AJG21993.1 -> Mixed, incl. Division septum assembly, and Antibiotic biosynthesis monooxygenase
AJG18709.1, trmJ, AJG18711.1, AJG25049.1, AJG25050.1, AJG25051.1, AJG25052.1 -> Mixed, incl. Inositol monophosphatase-like, and PrpF protein
AJG21128.1, AJG21129.1, AJG21130.1, AJG21131.1, AJG21132.1, AJG21133.1 -> Mixed, incl. Chloride channel, core, and Long-chain fatty acid metabolic process
AJG17753.1, AJG17756.1, AJG17757.1, ubiE, AJG17908.1, ubiB, AJG17910.1, AJG17975.1, AJG17976.1, AJG17977.1, AJG17978.1, AJG17979.1, AJG17980.1, AJG17981.1, hemL, AJG18327.1, ubiG, hemF, hemH, AJG20004.1, cobD, ubiD, AJG20585.1, AJG20606.1, hemC, cobQ, AJG20644.1, cobD-2, AJG20646.1, AJG20650.1, cobS, cobT, AJG20653.1, AJG20678.1, AJG20883.1, ubiA, AJG20933.1, coq7, AJG21100.1, hemA, ubiX, AJG21238.1, AJG21421.1, hemE, AJG21540.1, ubiX-2, AJG23550.1, AJG23641.1, AJG23994.1, AJG23995.1, AJG23996.1, AJG23997.1, AJG23998.1, AJG24298.1, AJG24299.1, AJG24580.1, AJG24859.1 -> Porphyrin and chlorophyll metabolism, and Ubiquinone metabolic process
hemL, hemF, hemH, cobD, AJG20585.1, AJG20606.1, hemC, cobQ, AJG20644.1, cobD-2, AJG20646.1, AJG20650.1, cobS, cobT, AJG20653.1, AJG20678.1, AJG20883.1, AJG20933.1, hemA, AJG21238.1, AJG21421.1, hemE, AJG21540.1, AJG23641.1, AJG23994.1, AJG23995.1, AJG23996.1, AJG23997.1, AJG23998.1, AJG24298.1, AJG24299.1, AJG24580.1, AJG24859.1 -> Porphyrin and chlorophyll metabolism
cobD, cobQ, AJG20644.1, cobD-2, AJG20646.1, AJG20650.1, cobS, cobT, AJG20653.1, AJG20883.1, AJG21540.1, AJG23641.1, AJG23994.1, AJG23995.1, AJG23996.1, AJG23997.1, AJG23998.1, AJG24298.1, AJG24299.1, AJG24580.1 -> Cobalamin metabolic process, and Ligase activity, forming nitrogen-metal bonds
cobD, cobQ, AJG20644.1, cobD-2, AJG20646.1, AJG20650.1, cobS, cobT, AJG20883.1, AJG23641.1 -> Cobalamin metabolic process
cobD, cobQ, AJG20644.1, cobD-2, AJG20646.1 -> Threonine-phosphate decarboxylase activity, and CobB/CobQ-like glutamine amidotransferase
AJG20653.1, AJG21540.1, AJG23994.1, AJG23995.1, AJG23996.1, AJG23997.1, AJG23998.1, AJG24298.1, AJG24299.1, AJG24580.1 -> Ligase activity, forming nitrogen-metal bonds, and CobB/CobQ-like glutamine amidotransferase
AJG20653.1, AJG21540.1, AJG23996.1, AJG23998.1, AJG24580.1 -> CobN/magnesium chelatase, and CobB/CobQ-like glutamine amidotransferase
hemL, hemF, hemH, AJG20585.1, AJG20606.1, hemC, AJG20678.1, AJG20933.1, hemA, AJG21238.1, AJG21421.1, hemE, AJG24859.1 -> Heme biosynthetic process
hemL, AJG20585.1, AJG20606.1, hemC, AJG20678.1, hemA, AJG21238.1 -> Protoporphyrinogen IX metabolic process, and uroporphyrin-III C-methyltransferase activity
hemF, hemH, AJG20933.1, AJG21421.1, hemE, AJG24859.1 -> Porphyrin biosynthesis, and Amine oxidase
